L-threonine biosynthesis in Jonesia denitrificans DSM 20603

Class: Amino-acid biosynthesis. Proteins placed by automatic annotation (unreviewed entries).

Sub-pathway: L-threonine from L-aspartate
Step 1 of 5: aspartate kinase (EC 2.7.2.4). Genes: Jden_0419 (C7QZS8)
  L-aspartate + ATP = 4-phospho-L-aspartate + ADP [RHEA:23776]
Step 2 of 5: aspartate-semialdehyde dehydrogenase (EC 1.2.1.11). Genes: asd (Jden_0420, C7QZS9)
  L-aspartate 4-semialdehyde + phosphate + NADP(+) = 4-phospho-L-aspartate + NADPH + H(+) [RHEA:24284]
Step 3 of 5: homoserine dehydrogenase (EC 1.1.1.3). Genes: Jden_1790 (C7QZD5)
  L-homoserine + NAD(+) = L-aspartate 4-semialdehyde + NADH + H(+) [RHEA:15757]
  L-homoserine + NADP(+) = L-aspartate 4-semialdehyde + NADPH + H(+) [RHEA:15761]
Step 4 of 5: homoserine kinase (EC 2.7.1.39). Genes: thrB (Jden_1788, C7QZD3)
  L-homoserine + ATP = O-phospho-L-homoserine + ADP + H(+) [RHEA:13985]
Step 5 of 5: threonine synthase (EC 4.2.3.1). Genes: Jden_1789 (C7QZD4)
  O-phospho-L-homoserine + H2O = L-threonine + phosphate [RHEA:10840]
